Reactions with no subsystem in Pseudomonas thermotolerans DSM 14292
Subsystem of EMBL GEMs Pseudomonas thermotolerans DSM 14292, a genome-scale metabolic model of Pseudomonas thermotolerans DSM 14292. It holds 15 reactions and 11 genes.

reaction | equation | compartment | EC | gene rule | PMID
Alcohol dehydrogenase (propanol) | NAD+ + 1-Propanol ⇌ H+ + NADH + Propanal | cytosol | 1.1.1.202 | WP_017937392.1 or WP_017940240.1 | -
Cysteine lyase (nadph) | L-Cysteine + H+ + NADPH → L-Alanine + Hydrogen sulfide + NADP+ | cytosol | - | WP_017937827.1 | -
Biomass reaction | 0.000215957 10-Formyltetrahydrofolate + 0.497466 L-Alanine + 0.000215957 S-Adenosyl-L-methionine + 0.286451 L-Arginine + 0.233442 L-Asparagine + 0.233442 L-Aspartate + 52.4155 ATP + 0.00504062 Calcium + 0.00504062 Chloride + 0.000557809 CoA + 9.68419e-05 Co2+ + 0.129292 CTP + 0.000686609 Cu2+ + 0.0886878 L-Cysteine + 0.0253397 DATP + 0.0261638 DCTP + 0.0261638 DGTP + 0.0253397 DTTP + 0.000215957 FAD + 0.00650293 Fe2+ + 0.00756142 Fe3+ + 0.254849 L-Glutamine + 0.254849 L-Glutamate + 0.59329 Glycine + 0.208303 GTP + 47.0666 H2O + 0.0917461 L-Histidine + 0.281354 L-Isoleucine + 0.189029 Potassium + 0.436303 L-Leucine + 0.332324 L-Lysine + 0.148832 L-Methionine + 0.00840103 Magnesium + 0.000215957 5,10-Methylenetetrahydrofolate + 0.000669178 Mn2+ + 9.68419e-05 Menaquinol 8 + 0.00177318 NAD+ + 0.000432883 NADP+ + 0.179414 L-Phenylalanine + 0.214074 L-Proline + 0.000215957 Pyridoxal 5'-phosphate + 0.000215957 Riboflavin + 0.208977 L-Serine + 0.004201 Sulfate + 0.000215957 5,6,7,8-Tetrahydrofolate + 0.000215957 Thiamine diphosphate + 0.245675 L-Threonine + 0.0550478 L-Tryptophan + 0.133541 L-Tyrosine + 0.0968419 Undecaprenyl-diphospho-N-acetylmuramoyl-(N-acetylglucosamine)-L-ala-D-glu-meso-2,6-diaminopimeloyl-D-ala-D-ala + 0.139553 UTP + 0.409798 L-Valine + 0.000330231 Zinc → 52.2462 ADP + 52.2462 H+ + 52.242 Phosphate + 0.749462 Diphosphate | cytosol | - | - | -
CYSS2 | O-Acetyl-L-serine + Thiosulfate → Acetate + S-Sulfo-L-cysteine | cytosol | 2.5.1.47 | WP_017938878.1 | -
3 hydroxyacyl CoA dehydratase  3 hydroxydodecanoyl CoA | (S)-3-Hydroxydodecanoyl-CoA ⇌ H2O + Trans Dodec 2 enoyl CoA | cytosol | - | WP_017938785.1 | -
NAD(P)H-flavin oxidoreductase | Reduced FMN + NADP+ → FMN + H+ + NADPH | cytosol | 1.5.1.39 | WP_017939889.1 | -
Glutaredoxin reductase | Glutaredoxin (oxidized) + 2 Reduced glutathione → Glutaredoxin (reduced) + Oxidized glutathione | cytosol | 1.8.4.2 | WP_017937553.1 or WP_017937706.1 | -
HOPNTAL3 | 4-Hydroxy-2-oxopentanoate → Acetaldehyde + Pyruvate | cytosol | 4.1.3.39 | - | -
3-ketoacyl-CoA thiolase | 3-Oxohexanoyl-CoA + CoA → Acetyl-CoA + Butanoyl-CoA | cytosol | 2.3.1.9 | WP_017938211.1 or WP_017940134.1 or WP_026146592.1 | -
Hydroxymethylglutaryl CoA synthase (ir) | Acetoacetyl-CoA + Acetyl-CoA + H2O → CoA + H+ + Hydroxymethylglutaryl CoA | cytosol | 2.3.3.10 | - | -
3-ketoacyl-CoA thiolase | 3-Oxooctanoyl-CoA + CoA → Acetyl-CoA + Hexanoyl-CoA (n-C6:0CoA) | cytosol | 2.3.1.9 | WP_017940134.1 or WP_026146592.1 | -
3-ketoacyl-CoA thiolase | 3-Oxodecanoyl-CoA + CoA → Acetyl-CoA + Octanoyl-CoA (n-C8:0CoA) | cytosol | 2.3.1.9 | WP_017940134.1 or WP_026146592.1 | -
3-ketoacyl-CoA thiolase | 3-Oxododecanoyl-CoA + CoA → Acetyl-CoA + Decanoyl-CoA (n-C10:0CoA) | cytosol | 2.3.1.9 | WP_017940134.1 or WP_026146592.1 | -
3-ketoacyl-CoA thiolase | 3-Oxotetradecanoyl-CoA + CoA → Acetyl-CoA + Dodecanoyl-CoA (n-C12:0CoA) | cytosol | 2.3.1.9 | WP_017940134.1 or WP_026146592.1 | -
3-ketoacyl-CoA thiolase | 3-Oxohexadecanoyl-CoA + CoA → Acetyl-CoA + Tetradecanoyl-CoA (n-C14:0CoA) | cytosol | 2.3.1.9 | WP_017940134.1 or WP_026146592.1 | -

Genes: WP_017937392.1, WP_017940240.1, WP_017937827.1, WP_017938878.1, WP_017938785.1, WP_017939889.1, WP_017937553.1, WP_017937706.1, WP_017938211.1, WP_017940134.1, WP_026146592.1